Lipopolysaccharide biosynthesis in Centipeda artemidis F0399

Class: Bacterial outer membrane biogenesis. Proteins placed by automatic annotation (unreviewed entries).

Member: 3-deoxy-8-phosphooctulonate synthase (EC 2.5.1.55). Genes: kdsA (HMPREF9555_01081, E7N270)
  D-arabinose 5-phosphate + phosphoenolpyruvate + H2O = 3-deoxy-alpha-D-manno-2-octulosonate-8-phosphate + phosphate [RHEA:14053]
